Glycerol degradation via glycerol kinase pathway in Aggregatimonas sangjinii

Class: Polyol metabolism. Proteins placed by automatic annotation (unreviewed entries).

Sub-pathway: sn-glycerol 3-phosphate from glycerol
Step 1 of 1: glycerol kinase (EC 2.7.1.30). Genes: glpK (FGM00_18960, A0A5B7SV66)
  glycerol + ATP = sn-glycerol 3-phosphate + ADP + H(+) [RHEA:21644]
